A KEGG organism pathway
Organism: Olsenella sp. oral taxon 807 (Prokaryotes > Bacteria > Actinomycetota > Olsenella)
Derived from the reference map by orthology, which does not show that the pathway is active here.

Reaction sequence 1
1. D-Fructose 6-phosphate => D-Glucosamine 6-phosphate. L-Glutamine + D-Fructose 6-phosphate <=> L-Glutamate + D-Glucosamine 6-phosphate (R00768, EC 2.6.1.16). Catalysed by glutamine---fructose-6-phosphate transaminase (isomerizing): ADJ70_06960.
2. D-Glucosamine 6-phosphate <=> alpha-D-Glucosamine 1-phosphate. alpha-D-Glucosamine 1-phosphate <=> D-Glucosamine 6-phosphate (R02060, EC 5.4.2.10). Catalysed by phosphoglucosamine mutase: ADJ70_06955.
3. alpha-D-Glucosamine 1-phosphate => N-Acetyl-alpha-D-glucosamine 1-phosphate. Acetyl-CoA + alpha-D-Glucosamine 1-phosphate <=> CoA + N-Acetyl-alpha-D-glucosamine 1-phosphate (R05332, EC 2.3.1.157). Catalysed by bifunctional UDP-N-acetylglucosamine pyrophosphorylase / glucosamine-1-phosphate N-acetyltransferase: glmU (ADJ70_03180).
4. N-Acetyl-alpha-D-glucosamine 1-phosphate => UDP-N-acetyl-alpha-D-glucosamine. UTP + N-Acetyl-alpha-D-glucosamine 1-phosphate <=> Diphosphate + UDP-N-acetyl-alpha-D-glucosamine (R00416, EC 2.7.7.23). Catalysed by bifunctional UDP-N-acetylglucosamine pyrophosphorylase / glucosamine-1-phosphate N-acetyltransferase: glmU.
5. UDP-N-acetyl-alpha-D-glucosamine => UDP-N-acetyl-3-(1-carboxyvinyl)-D-glucosamine. Phosphoenolpyruvate + UDP-N-acetyl-alpha-D-glucosamine <=> UDP-N-acetyl-3-(1-carboxyvinyl)-D-glucosamine + Orthophosphate (R00660, EC 2.5.1.7). Catalysed by UDP-N-acetylglucosamine 1-carboxyvinyltransferase: ADJ70_04830.
6. UDP-N-acetyl-3-(1-carboxyvinyl)-D-glucosamine => UDP-N-acetylmuramate. UDP-N-acetylmuramate + NAD+ <=> UDP-N-acetyl-3-(1-carboxyvinyl)-D-glucosamine + NADH + H+ (R03191, EC 1.3.1.98). Catalysed by UDP-N-acetylmuramate dehydrogenase: ADJ70_10090, ADJ70_03090. Alternatively: UDP-N-acetylmuramate + NADP+ <=> UDP-N-acetyl-3-(1-carboxyvinyl)-D-glucosamine + NADPH + H+ (R03192, EC 1.3.1.98). Catalysed by UDP-N-acetylmuramate dehydrogenase: ADJ70_10090, ADJ70_03090.

Reaction sequence 2
1. alpha-D-Glucose => alpha-D-Glucose 6-phosphate. ATP + alpha-D-Glucose <=> ADP + alpha-D-Glucose 6-phosphate (R01786, EC 2.7.1.2). Catalysed by glucokinase: ADJ70_11770.
2. alpha-D-Glucose 6-phosphate <=> D-Glucose 1-phosphate. D-Glucose 1-phosphate <=> alpha-D-Glucose 6-phosphate (R00959, EC 5.4.2.2). Catalysed by phosphoglucomutase: ADJ70_12085.
3. D-Glucose 1-phosphate <=> UDP-glucose. UTP + D-Glucose 1-phosphate <=> Diphosphate + UDP-glucose (R00289, EC 2.7.7.9). Catalysed by UTP--glucose-1-phosphate uridylyltransferase: ADJ70_04820.

Reaction sequence 3
1. alpha-D-Galactose => alpha-D-Galactose 1-phosphate. ATP + alpha-D-Galactose <=> ADP + alpha-D-Galactose 1-phosphate (R01092, EC 2.7.1.6). Catalysed by galactokinase: ADJ70_09515.
2. alpha-D-Galactose 1-phosphate <=> UDP-alpha-D-galactose. UDP-glucose + alpha-D-Galactose 1-phosphate <=> D-Glucose 1-phosphate + UDP-alpha-D-galactose (R00955, EC 2.7.7.12). Catalysed by UDPglucose--hexose-1-phosphate uridylyltransferase: ADJ70_09510.

Reaction sequence 4
1. UDP-glucose <=> UDP-alpha-D-galactose (R00291, EC 5.1.3.2). Catalysed by UDP-glucose 4-epimerase: ADJ70_03155.
2. UDP-alpha-D-galactose <=> UDP-alpha-D-galactofuranose (R00505, EC 5.4.99.9). Catalysed by UDP-galactopyranose mutase: ADJ70_12560.

Further reactions
  D-Fructose 6-phosphate <=> D-Mannose 6-phosphate. D-Mannose 6-phosphate <=> D-Fructose 6-phosphate (R00772, EC 5.3.1.8). Catalysed by mannose-6-phosphate isomerase: ADJ70_09880.
  D-Glucosamine 6-phosphate => D-Fructose 6-phosphate. D-Glucosamine 6-phosphate + H2O <=> D-Fructose 6-phosphate + Ammonia (R00765, EC 3.5.99.6). Catalysed by glucosamine-6-phosphate deaminase: ADJ70_02385.
  UDP-N-acetyl-alpha-D-glucosamine <=> UDP-N-acetyl-D-mannosamine (R00420, EC 5.1.3.14). Catalysed by UDP-N-acetylglucosamine 2-epimerase (non-hydrolysing): ADJ70_13820.
  N-Acetyl-D-glucosamine 6-phosphate => D-Glucosamine 6-phosphate. N-Acetyl-D-glucosamine 6-phosphate + H2O <=> D-Glucosamine 6-phosphate + Acetate (R02059, EC 3.5.1.25). Catalysed by N-acetylglucosamine-6-phosphate deacetylase: ADJ70_11785.
  Chitobiose => N-Acetyl-D-glucosamine. Chitobiose + H2O <=> 2 N-Acetyl-D-glucosamine (R00022, EC 3.2.1.52). Catalysed by beta-N-acetylhexosaminidase: ADJ70_03750.
  alpha-D-Glucose 6-phosphate <=> beta-D-Fructose 6-phosphate (R02740, EC 5.3.1.9). Catalysed by glucose-6-phosphate isomerase: ADJ70_06705.
  alpha-D-Glucose 6-phosphate <=> D-Fructose 6-phosphate (R13199, EC 5.3.1.9). Catalysed by glucose-6-phosphate isomerase: ADJ70_06705.
  D-Glucose 1-phosphate <=> ADP-glucose. ATP + D-Glucose 1-phosphate <=> Diphosphate + ADP-glucose (R00948, EC 2.7.7.27). Catalysed by glucose-1-phosphate adenylyltransferase: ADJ70_02500, glgC (ADJ70_02505).
  D-Glucose 1-phosphate <=> CDP-glucose. CTP + D-Glucose 1-phosphate <=> Diphosphate + CDP-glucose (R00956, EC 2.7.7.33). Catalysed by glucose-1-phosphate cytidylyltransferase: ADJ70_13750.
  UDP-L-arabinose <=> UDP-L-arabinofuranose (R09009, EC 5.4.99.9). Catalysed by UDP-galactopyranose mutase: ADJ70_12560.
  D-Mannose => D-Mannose 6-phosphate. Protein N(pi)-phospho-L-histidine + D-Mannose <=> Protein histidine + D-Mannose 6-phosphate (R02630, EC 2.7.1.191). Catalysed by mannose PTS system EIIAB component: ADJ70_09865; mannose PTS system EIIC component: ADJ70_09870, ADJ70_03050; mannose PTS system EIID component: ADJ70_09875.
  D-Fructose => D-Fructose 6-phosphate. ATP + D-Fructose <=> ADP + D-Fructose 6-phosphate (R00760, EC 2.7.1.4). Catalysed by fructokinase: ADJ70_07440.

Other genes on the map
  ADJ70_13745: CDP-glucose 4,6-dehydratase [K01709; EC 4.2.1.45]
  ADJ70_13740: dehydratase [K12452; EC 1.17.1.1]

Name of this pathway: Amino sugar and nucleotide sugar metabolism - Olsenella sp. oral taxon 807
KEGG pathway olo00520
Class: Metabolism > Glycan biosynthesis and metabolism

Modules complete in this genome
  UDP-Glc biosynthesis, Glc => UDP-Glc (M00549)
  UDP-Gal biosynthesis, Gal => UDP-Gal (M00554)
  UDP-GlcNAc biosynthesis, prokaryotes, Fru-6P => UDP-GlcNAc (M00909)
  UDP-MurNAc biosynthesis, Fru-6P => UDP-MurNAc (M00995)
  UDP-Galf biosynthesis, UDP-Glc => UDP-Galf (M01004)
